EMBL GEMs Staphylococcus simiae CCM 7213: Histidine metabolism
Organism: Staphylococcus simiae CCM 7213
15 reactions and 15 genes.
The model file names no subsystems; reactions are grouped by the subsystem or pathway that their identifiers have in BiGG, VMH, KEGG or MetaCyc, so a group may be only a fragment of its pathway.

1. Allantoate amidinohydrolase  reversible (ALLTAHr), EC 3.5.3.4
   Allantoate + H2O <-> (-)-Ureidoglycolate + Urea  (cytosol)
   Genes: WP_002465173.1

2. Phosphoribosylpyrophosphate synthetase (PRPPS), EC 2.7.6.1
   ATP + Alpha-D-Ribose 5-phosphate <-> AMP + H+ + 5-Phospho-alpha-D-ribose 1-diphosphate  (cytosol)
   Genes: WP_002464402.1

3. ATP phosphoribosyltransferase (ATPPRT), EC 2.4.2.17
   ATP + 5-Phospho-alpha-D-ribose 1-diphosphate -> Diphosphate + 1-(5-Phosphoribosyl)-ATP  (cytosol)
   Genes: WP_002464501.1

4. Phosphoribosyl-ATP pyrophosphatase (PRATPP), EC 3.6.1.31
   H2O + 1-(5-Phosphoribosyl)-ATP -> H+ + Diphosphate + 1-(5-Phosphoribosyl)-AMP  (cytosol)
   Genes: WP_002464508.1

5. Phosphoribosyl-AMP cyclohydrolase (PRAMPC), EC 3.5.4.19
   H2O + 1-(5-Phosphoribosyl)-AMP -> 1-(5-Phosphoribosyl)-5-[(5-phosphoribosylamino)methylideneamino]imidazole-4-carboxamide  (cytosol)
   Genes: WP_002464508.1

6. 1-(5-phosphoribosyl)-5-[(5-phosphoribosylamino)methylideneamino)imidazole-4-carboxamide isomerase (PRMICI), EC 5.3.1.16
   1-(5-Phosphoribosyl)-5-[(5-phosphoribosylamino)methylideneamino]imidazole-4-carboxamide <-> 5-[(5-phospho-1-deoxyribulos-1-ylamino)methylideneamino]-1-(5-phosphoribosyl)imidazole-4-carboxamide  (cytosol)
   Genes: WP_002464506.1

7. Imidazole-glycerol-3-phosphate synthase (IG3PS), EC 4.1.3.-
   L-Glutamine + 5-[(5-phospho-1-deoxyribulos-1-ylamino)methylideneamino]-1-(5-phosphoribosyl)imidazole-4-carboxamide -> 5-Amino-1-(5-Phospho-D-ribosyl)imidazole-4-carboxamide + D-erythro-1-(Imidazol-4-yl)glycerol 3-phosphate + L-Glutamate + H+  (cytosol)
   Genes: WP_002464505.1 and WP_002464507.1

8. Imidazoleglycerol-phosphate dehydratase (IGPDH), EC 4.2.1.19
   D-erythro-1-(Imidazol-4-yl)glycerol 3-phosphate -> H2O + 3-(Imidazol-4-yl)-2-oxopropyl phosphate  (cytosol)
   Genes: WP_002464504.1

9. Histidinol-phosphate transaminase (HSTPT), EC 2.6.1.9
   L-Glutamate + 3-(Imidazol-4-yl)-2-oxopropyl phosphate -> 2-Oxoglutarate + L-Histidinol phosphate  (cytosol)
   Genes: WP_002462125.1 or WP_002464503.1

10. Histidinol-phosphatase (HISTP), EC 3.1.3.15
   H2O + L-Histidinol phosphate -> L-Histidinol + Phosphate  (cytosol)

11. Histidinol dehydrogenase (HISTD), EC 1.1.1.23
   H2O + L-Histidinol + 2 NAD+ -> 3 H+ + L-Histidine + 2 NADH  (cytosol)
   Genes: WP_002464502.1

12. Histidase r (HISDr), EC 4.3.1.3
   L-Histidine -> Ammonium + Urocanate  (cytosol)
   Genes: WP_040800851.1

13. Urocanase (URCN), EC 4.2.1.49
   H2O + Urocanate -> 4-Imidazolone-5-propanoate  (cytosol)
   Genes: WP_002464616.1

14. Imidazolonepropionase (IZPN), EC 3.5.2.7
   H2O + 4-Imidazolone-5-propanoate -> H+ + N-Formimidoyl-L-glutamate  (cytosol)
   Genes: WP_002464617.1

15. Formimidoylglutamase (FGLU), EC 3.5.3.8
   H+ + H2O + N-Formimidoyl-L-glutamate -> L-Glutamate + Formamide  (cytosol)
   Genes: WP_002462734.1

Genes: WP_002465173.1, WP_002464501.1, WP_002462734.1, WP_040800851.1, WP_002464502.1, WP_002462125.1, WP_002464503.1, WP_002464505.1, WP_002464507.1, WP_002464504.1, WP_002464617.1, WP_002464508.1, WP_002464506.1, WP_002464402.1, WP_002464616.1